Leading strand synthesis

Organism: Phyllostachys edulis
Source: Plant Reactome R-PED-9675815

Inferred computationally, by protein orthology, from the curated rice pathway; names of forms and residue numbers follow that pathway's proteins.

Part of: DNA strand Elongation

Steps in order:

1. Formation of sliding clamp
Inputs: RFC heteropentamer:RNA primer:DNA primer:origin duplex + PCNA homotrimer + ATP
Outputs: ADP + RFC heteropentamer:RNA primer:DNA primer:origin duplex:PCNA homotrimer
Takes place in: nucleoplasm
Where:
  RFC heteropentamer:RNA primer:DNA primer:origin duplex = complex of RFC heteropentamer, RNA primer:origin duplex:DNA primer
  RFC heteropentamer = complex of Homologues of RFC1, PH01002450G0280, PH01003357G0110, Homologues of RFC4, Homologues of RFC5
  Homologues of RFC1 = any of PH01000637G0470, PH01000005G1020
  Homologues of RFC4 = any of PH01000200G0930, PH01002773G0190
  Homologues of RFC5 = any of PH01000174G1270, PH01001857G0400
  RNA primer:origin duplex:DNA primer = complex of DNA primer, RNA primer:origin duplex:DNA polymerase alpha:primase complex
  RNA primer:origin duplex:DNA polymerase alpha:primase complex = complex of RNA primer, origin of replication, DNA polymerase alpha:primase
  DNA polymerase alpha:primase = complex of Ghost homologue of POLA1, Ghost homologue of POLA2, Ghost homologue of POLA3, Ghost homologue of POLA4
  PCNA homotrimer = complex of 3 PH01000026G1860
  RFC heteropentamer:RNA primer:DNA primer:origin duplex:PCNA homotrimer = complex of RFC heteropentamer, RNA primer:origin duplex:DNA primer, PCNA homotrimer
Leads to: step 2

2. Dissociation of RFC after sliding clamp formation
Inputs: RFC heteropentamer:RNA primer:DNA primer:origin duplex:PCNA homotrimer
Outputs: RFC heteropentamer + RNA primer:DNA primer:origin duplex:PCNA homotrimer
Takes place in: nucleoplasm
Where:
  RNA primer:DNA primer:origin duplex:PCNA homotrimer = complex of RNA primer:origin duplex:DNA primer, PCNA homotrimer
Leads to: step 3

3. Formation of Processive complex
Inputs: RNA primer:DNA primer:origin duplex:PCNA homotrimer + DNA polymerase delta tetramer
Outputs: Processive complex
Takes place in: nucleoplasm
Where:
  DNA polymerase delta tetramer = complex of Homologues of POLD1, PH01000370G0930, Ghost homologue of POLD3, Ghost homologue of POLD4
  Homologues of POLD1 = any of PH01000004G0500, PH01002306G0180, PH01001969G0110
  Processive complex = complex of DNA polymerase delta tetramer, RNA primer:DNA primer:origin duplex:PCNA homotrimer
Leads on, in another pathway, to: Formation of Okazaki fragments (in Lagging strand synthesis)

Participating genes (13): PH01000004G0500, PH01000005G1020, PH01000026G1860, PH01000174G1270, PH01000200G0930, PH01000370G0930, PH01000637G0470, PH01001857G0400, PH01001969G0110, PH01002306G0180, PH01002450G0280, PH01002773G0190, PH01003357G0110